Generation of precursor metabolites and energy

Organism: Actinidia chinensis
Source: Plant Reactome R-ACH-2961031; GO: generation of precursor metabolites and energy (GO:0006091)

Inferred computationally, by protein orthology, from the curated rice pathway; names of forms and residue numbers follow that pathway's proteins.

Parent pathway: Metabolism and regulation
Contains the pathways:
- Mitochondrial pyruvate metabolism
- TCA cycle (plant)

Participating genes (sub-pathways included) (35): CEY00_Acc00985, CEY00_Acc01653, CEY00_Acc02898, CEY00_Acc05265, CEY00_Acc05612, CEY00_Acc07211, CEY00_Acc07733, CEY00_Acc08480, CEY00_Acc09105, CEY00_Acc09404, CEY00_Acc10438, CEY00_Acc10859, CEY00_Acc14002, CEY00_Acc14575, CEY00_Acc14659, CEY00_Acc16182, CEY00_Acc17123, CEY00_Acc17177, CEY00_Acc19122, CEY00_Acc19397, CEY00_Acc20548, CEY00_Acc21737, CEY00_Acc22910, CEY00_Acc24393, CEY00_Acc24515, CEY00_Acc24757, CEY00_Acc25022, CEY00_Acc25634, CEY00_Acc26323, CEY00_Acc26444, CEY00_Acc27093, CEY00_Acc29733, CEY00_Acc30575, CEY00_Acc32882, CEY00_Acc33309